Organism: Solanum lycopersicum

Ligands in cell-cell communication lists:
1. K4CA23: listed by PlantPhoneDB; from orthologs
2. K4D2D0: listed by PlantPhoneDB; from orthologs
3. K4DAZ8: listed by PlantPhoneDB; from orthologs

Receptor: K4CXJ6